One subsystem of AGORA2 Brevundimonas subvibrioides ATCC 15264, a genome-scale metabolic model of Brevundimonas subvibrioides ATCC 15264, version 2.01: 30 reactions and 13 genes.

1. 3-deoxy-D-manno-octulosonic-acid 8-phosphate synthease, reversible, EC 2.5.1.55
   D-Arabinose 5-phosphate + H2O + Phosphoenolpyruvate ⇌ 3-Deoxy-D-manno-octulosonate 8-phosphate + phosphate  (cytosol)
   Genes: BRESU_RS09550

2. 3-Deoxy-D-manno-octulosonate synthase, EC 4.1.2.23
   D-Arabinose + Pyruvate → 3-Deoxy-D-manno-2-octulosonate  (cytosol)

3. 3-deoxy-manno-octulosonate cytidylyltransferase, EC 2.7.7.38
   CTP + 3-Deoxy-D-manno-2-octulosonate → CMP-3-deoxy-D-manno-octulosonate + Diphosphate  (cytosol)
   Genes: BRESU_RS02980

4. 3-deoxy-D-manno-octulosonic acid transferase, EC 2.4.99.13
   CMP-3-deoxy-D-manno-octulosonate + KDO-lipid IV(A) ⇌ CMP + H+ + KDO(2)-lipid IV(A)  (cytosol)
   Genes: BRESU_RS09170

5. Endotoxin Synthesis (lauroyl transferase), EC 2.3.1.-
   Dodecanoyl-ACP (n-C12:0ACP) + KDO(2)-lipid IV(A) → acyl carrier protein + KDO(2)-lipid IV(A) with laurate  (cytosol)
   Genes: BRESU_RS11050

6. Endotoxin Synthesis (myristoyl transferase), EC 2.3.1.-
   KDO(2)-lipid IV(A) with laurate + Myristoyl-ACP (n-C14:0ACP) → acyl carrier protein + KDO(2)-lipid (A)  (cytosol)

7. heptosyltransferase I (LPS core synthesis), EC 2.4.1.-
   ADP-L-glycero-D-manno-heptose + KDO(2)-lipid (A) → ADP + H+ + heptosyl-kdo2-lipidA  (cytosol)

8. heptosyltransferase II (LPS core synthesis), EC 2.4.1.-
   ADP-L-glycero-D-manno-heptose + heptosyl-kdo2-lipidA → ADP + H+ + heptosyl-heptosyl-kdo2-lipidA  (cytosol)
   Genes: BRESU_RS01735 or BRESU_RS15135

9. LPS heptose kinase I (LPS core synthesis), EC 2.7.1.166
   ATP + heptosyl-heptosyl-kdo2-lipidA → ADP + H+ + phospho-heptosyl-heptosyl-kdo2-lipidA  (cytosol)

10. heptosyltransferase III (LPS core synthesis), EC 2.4.1.-
   ADP-L-glycero-D-manno-heptose + phospho-heptosyl-heptosyl-kdo2-lipidA → ADP + H+ + heptosyl-phospho-heptosyl-heptosyl-kdo2-lipidA  (cytosol)

11. LPS heptose kinase II (LPS core synthesis), EC 2.7.1.167
   ATP + heptosyl-phospho-heptosyl-heptosyl-kdo2-lipidA → ADP + H+ + phospho-heptosyl-phospho-heptosyl-heptosyl-kdo2-lipidA  (cytosol)

12. 3-deoxy-D-manno-octulosonic acid transferase III (LPS core biosynthesis), EC 2.4.99.12
   CMP-3-deoxy-D-manno-octulosonate + phospho-heptosyl-phospho-heptosyl-heptosyl-kdo2-lipidA → CMP + H+ + kdo-phospho-heptosyl-phospho-heptosyl-heptosyl-kdo2-lipidA  (cytosol)

13. rhamnosyltransferase I (LPS core biosynthesis), EC 2.4.1.-
   dTDP-L-rhamnose + kdo-phospho-heptosyl-phospho-heptosyl-heptosyl-kdo2-lipidA → dTDP + H+ + inner core oligosaccharide lipid A (E coli)  (cytosol)

14. glucosyltransferase I (LPS core synthesis), EC 2.4.1.-
   inner core oligosaccharide lipid A (E coli) + UDPglucose → glucosyl-inner core oligosaccharide lipid A + H+ + UDP  (cytosol)

15. galactosyltransferase I (LPS core synthesis), EC 2.4.1.-
   glucosyl-inner core oligosaccharide lipid A + UDPglucose → galactosyl-glucosyl-inner core oligosaccharide lipid A + H+ + UDP  (cytosol)

16. glucosyltransferase II (LPS core synthesis), EC 2.4.1.-
   galactosyl-glucosyl-inner core oligosaccharide lipid A + UDPglucose → glucosyl-galactosyl-glucosyl-inner core oligosaccharide lipid A + H+ + UDP  (cytosol)

17. glucosyltransferase III (LPS core synthesis), EC 2.4.1.-
   glucosyl-galactosyl-glucosyl-inner core oligosaccharide lipid A + UDPglucose → glucosyl-glucosyl-galactosyl-glucosyl-inner core oligosaccharide lipid A + H+ + UDP  (cytosol)

18. heptosyltransferase IV (LPS core synthesis), EC 2.4.1.56
   ADP-L-glycero-D-manno-heptose + glucosyl-glucosyl-galactosyl-glucosyl-inner core oligosaccharide lipid A → ADP + core oligosaccharide lipid A + H+  (cytosol)

19. 3-deoxy-D-manno-octulosonic acid transferase, EC 2.4.99.12
   CMP-3-deoxy-D-manno-octulosonate + 2,3,23-Tetrakis(beta-hydroxymyristoyl)-D-glucosaminyl-1,6-beta-D-glucosamine 1,4-bisphosphate → CMP + H+ + KDO-lipid IV(A)  (cytosol)
   Genes: BRESU_RS09170

20. sedoheptulose 7-phosphate isomerase (reversible), EC 5.3.1.-
   Sedoheptulose 7-phosphate ⇌ D-Glycero-D-manno-heptose 7-phosphate  (cytosol)

21. D-glycero-D-manno-heptose 7-phosphate kinase, EC 2.7.1.167, 2.7.7.70
   ATP + D-Glycero-D-manno-heptose 7-phosphate → ADP + D-Glycero-D-manno-heptose 1,7-bisphosphate + H+  (cytosol)

22. D-glycero-D-manno-heptose 1,7-bisphosphate phosphatase, EC 3.1.3.82, 3.1.3.83
   D-Glycero-D-manno-heptose 1,7-bisphosphate + H2O → D-Glycero-D-manno-heptose 1-phosphate + phosphate  (cytosol)
   Genes: BRESU_RS01655

23. D-glycero-D-manno-hepose 1-phosphate adenyltransferase, EC 2.7.1.167, 2.7.7.70
   ATP + D-Glycero-D-manno-heptose 1-phosphate + H+ → ADP-D-glycero-D-manno-heptose + Diphosphate  (cytosol)

24. ADP-D-glycero-D-manno-heptose epimerase, EC 5.1.3.20
   ADP-D-glycero-D-manno-heptose → ADP-L-glycero-D-manno-heptose  (cytosol)
   Genes: BRESU_RS09560

25. dTDP-4-dehydrorhamnose reductase, reversible, EC 1.1.1.133
   dTDP-4-dehydro-6-deoxy-L-mannose(2-) + H+ + NADPH ⇌ dTDP-L-rhamnose + NADP+  (cytosol)
   Genes: BRESU_RS05720

26. UDP-3-O-acetylglucosamine deacetylase, EC 3.5.1.108
   H2O + UDP-3-O-(3-hydroxytetradecanoyl)-N-acetylglucosamine → Acetate + UDP-3-O-(3-hydroxytetradecanoyl)-D-glucosamine  (cytosol)
   Genes: BRESU_RS13360

27. UDP-3-O-(3-hydroxymyristoyl)glucosamine acyltransferase, EC 2.3.1.191
   (R)-3-Hydroxytetradecanoyl-[acyl-carrier protein] + UDP-3-O-(3-hydroxytetradecanoyl)-D-glucosamine → acyl carrier protein + H+ + UDP-2,3-bis(3-hydroxytetradecanoyl)glucosamine  (cytosol)
   Genes: BRESU_RS12395

28. Lipid A disaccaride synthase, EC 2.4.1.182
   2,3-Bis(3-hydroxytetradecanoyl)-beta-D-glucosaminyl 1-phosphate + UDP-2,3-bis(3-hydroxytetradecanoyl)glucosamine → H+ + Lipid A Disaccharide + UDP  (cytosol)
   Genes: BRESU_RS12375

29. Tetraacyldisaccharide 4kinase, EC 2.7.1.130
   ATP + Lipid A Disaccharide → ADP + H+ + 2,3,23-Tetrakis(beta-hydroxymyristoyl)-D-glucosaminyl-1,6-beta-D-glucosamine 1,4-bisphosphate  (cytosol)
   Genes: BRESU_RS09165

30. UDP-sugar hydrolase, EC 3.6.1.45
   H2O + UDP-2,3-bis(3-hydroxytetradecanoyl)glucosamine → 2 H+ + 2,3-Bis(3-hydroxytetradecanoyl)-beta-D-glucosaminyl 1-phosphate + UMP  (cytosol)

Subsystem: Lipopolysaccharide biosynthesis